Organism: Drosophila melanogaster

Inferred computationally, by protein orthology, from the curated human pathway; names of forms and residue numbers follow that pathway's proteins.

Steps:

Step 1: Conversion of PIP2 into PIP3 by PI3K bound to p-ERBB4cyt1 homodimers
ATP [cytosol] + PIP2 [plasma membrane] -> ADP [cytosol] + PIP3 [plasma membrane]
Enzyme or catalyst: PI3K:p-ERBB4cyt1 [plasma membrane], 1-phosphatidylinositol-4,5-bisphosphate 3-kinase activity (EC 2.7.1.153)
Where:
  PIP2 = 1-phosphatidyl-1D-myo-inositol 4,5-bisphosphate(5-)
  PIP3 = 1-phosphatidyl-1D-myo-inositol 3,4,5-trisphosphate(7-)
  PI3K:p-ERBB4cyt1 = complex of PIK3CA:PIK3R1, p-ERBB4cyt1 homodimers
  PIK3CA:PIK3R1 = complex of Pi3K21B(1-724), Ghost homologue of PIK3CA
  p-ERBB4cyt1 homodimers = any of p-ERBB4jmAcyt1, p-ERBB4jmBcyt1
  p-ERBB4jmAcyt1 = complex of 2 NRGs/EGF-like ligands:P-ERBB4jmAcyt1
  NRGs/EGF-like ligands:P-ERBB4jmAcyt1 = complex of p-Y1056,Y1188,Y1242-ERBB4 JM-A CYT-1 isoform (Egfr), vn(20-241)
  p-Y1056,Y1188,Y1242-ERBB4 JM-A CYT-1 isoform (Egfr): with O4'-phospho-L-tyrosine at 1056, O4'-phospho-L-tyrosine at 1188, O4'-phospho-L-tyrosine at 1242
  p-ERBB4jmBcyt1 = complex of 2 NRGs/EGF-like ligands:P-ERBB4jmBcyt1
  NRGs/EGF-like ligands:P-ERBB4jmBcyt1 = complex of p-Y1046,Y1178,Y1232-ERBB4 JM-B CYT-1 isoform (Egfr), vn(20-241)
  p-Y1046,Y1178,Y1232-ERBB4 JM-B CYT-1 isoform (Egfr): with O4'-phospho-L-tyrosine at 1046, O4'-phospho-L-tyrosine at 1178, O4'-phospho-L-tyrosine at 1232
References, PMID: 10722704

Participating genes (3): Egfr, Pi3K21B, vn

Pathway: PI3K events in ERBB4 signaling
Reactome R-DME-1250342

Parent pathway: Signaling by ERBB4